# Protein digestion and absorption - Gorilla gorilla gorilla (western lowland gorilla)
KEGG pathway ggo04974
Organism: Gorilla gorilla gorilla (western lowland gorilla) (Eukaryotes > Animals > Mammals > Primates)
Derived from the reference map by orthology, which does not show that the pathway is active here.
Class: Organismal Systems > Digestive system

Interactions and regulation (reference wiring, genes placed by orthology):
- Key: -> activation, -| inhibition, => induced expression, =| repressed expression, --- binding, -+- dissociation, ..> indirect effect, -/- lost interaction, ... state change.
- Hydrochloric acid -> 101127189 [PGA] group (101127189 [PGA], 101127800 [PGA], 115936196 [PGA], 115936305 [PGA])

Genes:
- DPP4 (101140329): dipeptidyl peptidase 4 isoform X1 [K01278; EC 3.4.14.5]
- PRCP (101151253): lysosomal Pro-X carboxypeptidase isoform X2 [K01285; EC 3.4.16.2]
- CPB1 (101129511): carboxypeptidase B [K01291; EC 3.4.17.2]
- CPA2 (101152905): carboxypeptidase A2 [K01298; EC 3.4.17.15]
- CPB2 (101153798): carboxypeptidase B2 [K01300; EC 3.4.17.20]
- 101134917: LOW QUALITY PROTEIN: chymotrypsinogen B [K01310; EC 3.4.21.1]
- 101141122: chymotrypsinogen B [K01310; EC 3.4.21.1]
- 101128494: LOW QUALITY PROTEIN: trypsin-like [K01312; EC 3.4.21.4]
- 101145449: putative trypsin-6 [K01312; EC 3.4.21.4]
- PRSS3 (101146899): LOW QUALITY PROTEIN: trypsin-3 [K01312; EC 3.4.21.4]
- 101147134: serine protease 1 [K01312; EC 3.4.21.4]
- PRSS2 (101147499): trypsin-2 isoform X1 [K01312; EC 3.4.21.4]
- 115930162: serine protease 1 isoform X3 [K01312; EC 3.4.21.4]
- 115935863: trypsin-3 [K01312; EC 3.4.21.4]
- 134758959: putative trypsin-6 isoform X1 [K01312; EC 3.4.21.4]
- 101137143: chymotrypsin-like elastase family member 3A [K01345; EC 3.4.21.70]
- 115930425: chymotrypsin-like elastase family member 3B [K01345; EC 3.4.21.70]
- 101130048: chymotrypsin-like elastase family member 2A [K01346; EC 3.4.21.71]
- 101137272: chymotrypsin-like elastase family member 2B [K01346; EC 3.4.21.71]
- MME (101130840): neprilysin [K01389; EC 3.4.24.11]
- MEP1A (101124221): meprin A subunit alpha isoform X1 [K01395; EC 3.4.24.18]
- FXYD2 (109023060): uncharacterized protein LOC109023060 isoform X1 [K01538]
- ATP1A2 (101132606): sodium/potassium-transporting ATPase subunit alpha-2 [K01539; EC 7.2.2.13]
- ATP1A4 (101133472): sodium/potassium-transporting ATPase subunit alpha-4 [K01539; EC 7.2.2.13]
- ATP1A3 (101136136): sodium/potassium-transporting ATPase subunit alpha-3 [K01539; EC 7.2.2.13]
- ATP1A1 (101154367): sodium/potassium-transporting ATPase subunit alpha-1 isoform X2 [K01539; EC 7.2.2.13]
- ATP1B2 (101133872): sodium/potassium-transporting ATPase subunit beta-2 [K01540]
- ATP1B3 (101140721): sodium/potassium-transporting ATPase subunit beta-3 isoform X1 [K01540]
- 101143506: sodium/potassium-transporting ATPase subunit beta-3-like [K01540]
- ATP1B1 (101145254): sodium/potassium-transporting ATPase subunit beta-1 [K01540]
- ATP1B4 (101150859): protein ATP1B4 isoform X1 [K01540]
- KCNE3 (101144160): potassium voltage-gated channel Isk-related subfamily E member 3 [K04897]
- KCNK5 (101147600): potassium channel subfamily K member 5 [K04916]
- KCNQ1 (101138642): potassium voltage-gated channel subfamily KQT member 1 isoform X1 [K04926]
- KCNN4 (101129553): potassium intermediate/small conductance calcium-activated channel subfamily N member 4 [K04945]
- KCNJ13 (101136696): potassium inwardly-rectifying channel subfamily J member 13 [K05006]
- SLC6A19 (101128098): solute carrier family 6 (neurotransmitter transporter) member 19 [K05334]
- SLC1A1 (101144994): solute carrier family 1 (neuronal/epithelial high affinity glutamate transporter), member 1 [K05612]
- SLC1A5 (101130991): solute carrier family 1 (neutral amino acid transporter), member 5 [K05616]
- SLC8A2 (101133167): sodium/calcium exchanger 2 [K05849]
- SLC8A1 (101140086): sodium/calcium exchanger 1 isoform X2 [K05849]
- SLC8A3 (101148991): sodium/calcium exchanger 3 isoform X1 [K05849]
- 101127189: pepsin A-5 [K06002; EC 3.4.23.1]
- 101127800: pepsin A-5-like [K06002; EC 3.4.23.1]
- 115936196: pepsin A-5 isoform X1 [K06002; EC 3.4.23.1]
- 115936305: pepsin A-5 isoform X1 [K06002; EC 3.4.23.1]
- COL1A1 (101130610): collagen alpha-1(I) chain [K06236]
- COL1A2 (101142769): collagen alpha-2(I) chain [K06236]
- COL4A1 (101128311): collagen alpha-1(IV) chain isoform X1 [K06237]
- COL4A6 (101130790): collagen alpha-6(IV) chain [K06237]
- COL4A5 (101133910): collagen alpha-5(IV) chain isoform X2 [K06237]
- COL4A4 (101136942): collagen alpha-4(IV) chain [K06237]
- COL4A3 (101137308): collagen alpha-3(IV) chain [K06237]
- COL4A2 (101149355): collagen alpha-2(IV) chain [K06237]
- COL6A3 (101129379): collagen alpha-3(VI) chain isoform X1 [K06238]
- COL6A5 (101142723): collagen alpha-5(VI) chain isoform X1 [K06238]
- 101152234: collagen alpha-6(VI) chain [K06238]
- COL6A1 (129529273): collagen type VI alpha [K06238]
- COL6A2 (129529274): collagen type VI alpha [K06238]
- SLC3A2 (101128892): 4F2 cell-surface antigen heavy chain isoform X2 [K06519]
- COL18A1 (101151938): collagen type XVIII alpha [K06823]
- COL17A1 (101145485): collagen type XVII alpha [K07603]
- COL9A2 (101125128): collagen alpha-2(IX) chain isoform X1 [K08131]
- COL9A1 (101130631): collagen alpha-1(IX) chain isoform X1 [K08131]
- COL9A3 (129529059): collagen type IX alpha [K08131]
- COL12A1 (101148309): collagen type XII alpha [K08132]
- COL14A1 (101139596): collagen type XIV alpha [K08133]
- COL15A1 (101132333): collagen type XV alpha [K08135]
- SLC16A10 (101138949): MFS transporter, MCT family, solute carrier family 16 (monocarboxylic acid transporters), member 10 [K08187]
- MEP1B (101131682): meprin A subunit beta [K08606; EC 3.4.24.63]
- CPA1 (101154468): carboxypeptidase A1 [K08779; EC 3.4.17.1]
- CPA3 (101129862): mast cell carboxypeptidase A [K08780; EC 3.4.17.1]
- CTRL (101136362): chymotrypsin-like protease CTRL-1 [K09632; EC 3.4.21.-]
- ACE2 (101142534): angiotensin-converting enzyme 2 [K09708; EC 3.4.17.23]
- SLC9A3 (101138939): sodium/hydrogen exchanger 3 isoform X1 [K12040]
- 101142315: sodium/hydrogen exchanger 3-like [K12040]
- 115933183: LOW QUALITY PROTEIN: sodium/hydrogen exchanger 3-like [K12040]
- SLC7A8 (101133737): solute carrier family 7 (L-type amino acid transporter), member 8 [K13781]
- SLC7A7 (101151270): solute carrier family 7 (L-type amino acid transporter), member 7 [K13867]
- SLC7A9 (101145314): solute carrier family 7 (L-type amino acid transporter), member 9/15 [K13868]
- SLC15A1 (101148631): solute carrier family 15 (oligopeptide transporter), member 1 [K14206]
- SLC38A2 (101149564): solute carrier family 38 (sodium-coupled neutral amino acid transporter), member 2 [K14207]
- XPNPEP2 (101147510): xaa-Pro aminopeptidase 2 isoform X1 [K14208; EC 3.4.11.9]
- SLC36A4 (101127805): proton-coupled amino acid transporter 4 isoform X1 [K14209]
- SLC36A2 (101136122): proton-coupled amino acid transporter 2 isoform X2 [K14209]
- SLC36A1 (101136843): proton-coupled amino acid transporter 1 isoform X1 [K14209]
- SLC36A3 (101139056): proton-coupled amino acid transporter 3 [K14209]
- SLC3A1 (101128408): solute carrier family 3 (neutral and basic amino acid transporter), member 1 [K14210]
- ELN (101151934): elastin [K14211]
- COL13A1 (101132836): collagen type XIII alpha [K16617]
- COL7A1 (129532563): collagen type VII alpha [K16628]
- COL21A1 (101136735): collagen alpha-1(XXI) chain [K16629]
- COL22A1 (101125599): collagen type XXII alpha [K16630]
- COL10A1 (101126061): collagen type X alpha [K19479]
- COL2A1 (101127576): collagen alpha-1(II) chain isoform X1 [K19719]
- COL3A1 (101154146): collagen type III alpha [K19720]
- COL5A1 (101129707): collagen type V/XI/XXIV/XXVII, alpha [K19721]
- COL5A3 (101130876): collagen type V/XI/XXIV/XXVII, alpha [K19721]
- COL11A1 (101131978): collagen type V/XI/XXIV/XXVII, alpha [K19721]
- COL11A2 (101142268): collagen type V/XI/XXIV/XXVII, alpha [K19721]
- COL27A1 (101142907): collagen type V/XI/XXIV/XXVII, alpha [K19721]
- COL24A1 (101149440): collagen type V/XI/XXIV/XXVII, alpha [K19721]
- COL5A2 (109023021): collagen type V/XI/XXIV/XXVII, alpha [K19721]
- 115933040: collagen type V/XI/XXIV/XXVII, alpha [K19721]
- COL8A1 (101136218): collagen type VIII alpha [K23455]
- COL8A2 (101153532): collagen type VIII alpha [K23455]
- COL28A1 (101146527): collagen alpha-1(XXVIII) chain [K23619]
- COL16A1 (101143148): collagen type XVI alpha [K24339]
- COL19A1 (101130254): collagen type XIX alpha [K24340]
- COL23A1 (101136254): collagen type XXIII alpha [K24355]
- COL25A1 (101145183): collagen type XXV alpha [K24356]
- COL20A1 (101135307): collagen type XX alpha [K24357]
- COL26A1 (101125098): collagen type XXVI alpha (EMI domain-containing protein 2) [K24358]
